AGORA2 Lactobacillus intestinalis ERR2221123: Terpenoid backbone biosynthesis
Organism: Lactobacillus intestinalis ERR2221123
5 reactions and 2 genes.
Reactions are grouped by the subsystem they have in other AGORA2 strains.

- Glyceraldehyde 3-phosphate + H+ + Pyruvate => CO2 + 1-deoxy-D-xylulose 5-phosphate in the cytoplasm. 1-deoxy-D-xylulose 5-phosphate synthase (EC 4.1.3.37), encoded by ERR2221123.contigs.RAST.CDS.1114.
- 2-trans,6-trans,10-trans-geranylgeranyl diphosphate(3-) + Isopentenyl diphosphate => all-trans-Pentaprenyl diphosphate + Diphosphate in the cytoplasm. geranylgeranyltranstransferase (EC 2.5.1.81), encoded by ERR2221123.contigs.RAST.CDS.1611.
- Isopentenyl diphosphate + all-trans-Pentaprenyl diphosphate => all-trans-Hexaprenyl diphosphate + Diphosphate in the cytoplasm. trans-pentaprenyltranstransferase (EC 2.5.1.90), encoded by ERR2221123.contigs.RAST.CDS.1611.
- all-trans-Hexaprenyl diphosphate + Isopentenyl diphosphate => all-trans-Heptaprenyl diphosphate + Diphosphate in the cytoplasm. trans-hexaprenyltranstransferase (EC 2.5.1.30), encoded by unknown gene and ERR2221123.contigs.RAST.CDS.1611.
- all-trans-Heptaprenyl diphosphate + Isopentenyl diphosphate => all-trans-Octaprenyl diphosphate + Diphosphate in the cytoplasm. all-trans-Heptaprenyltransferase (EC 2.5.1.90), no gene assigned.